L-proline degradation into L-glutamate in Drosophila erecta

Class: Amino-acid degradation. Proteins placed by automatic annotation (unreviewed entries).

Sub-pathway: L-glutamate from L-proline
Step 2 of 2: L-glutamate gamma-semialdehyde dehydrogenase (EC 1.2.1.88). Genes: Dere\GG13195 (Dere_GG13195, B3NJ08)
  L-glutamate 5-semialdehyde + NAD(+) + H2O = L-glutamate + NADH + 2 H(+) [RHEA:30235]
